MapMan bin: Phytohormone action > abscisic acid > biosynthesis > neoxanthin synthase (ABA4)
Species: Carica papaya
Database: MapMan bin assignment (PLAZA 5.0)
Identifier: 11.1.1.2
Parent bin: Phytohormone action > abscisic acid > biosynthesis

Genes assigned to this bin (1):
- Cpa.g.sc282.10
